EMBL GEMs Photobacterium aquae CGMCC 1 12159: Purine and Pyrimidine Biosynthesis
Organism: Photobacterium aquae CGMCC 1 12159
24 reactions and 25 genes.
The model file names no subsystems; reactions are grouped by the subsystem or pathway that their identifiers have in BiGG, VMH, KEGG or MetaCyc, so a group may be only a fragment of its pathway.

1. Phosphoribosylaminoimidazole carboxylase (mutase rxn), EC 5.4.99.18
   5-amino-1-(5-phospho-D-ribosyl)imidazole-4-carboxylate <-> 5-phosphoribosyl-5-carboxyaminoimidazole  (cytosol)
   Genes: WP_047880783.1

2. Aspartate carbamoyltransferase, EC 2.1.3.2
   L-Aspartate + Carbamoyl phosphate -> N-Carbamoyl-L-aspartate + H+ + Phosphate  (cytosol)
   Genes: WP_047881017.1 or (WP_047881016.1 and WP_047881017.1)

3. Dihydroorotase, EC 3.5.2.3
   (S)-Dihydroorotate + H2O <-> N-Carbamoyl-L-aspartate + H+  (cytosol)
   Genes: WP_047879434.1

4. CTP synthase (glutamine), EC 6.3.4.2
   ATP + L-Glutamine + H2O + UTP -> ADP + CTP + L-Glutamate + 2 H+ + Phosphate  (cytosol)
   Genes: WP_047878312.1

5. Dihydoorotic acid dehydrogenase (quinone8)
   (S)-Dihydroorotate + Ubiquinone-8 -> Orotate + Ubiquinol-8  (cytosol)
   Genes: WP_047880201.1

6. Orotate phosphoribosyltransferase, EC 2.4.2.10
   Orotidine 5'-phosphate + Diphosphate <-> Orotate + 5-Phospho-alpha-D-ribose 1-diphosphate  (cytosol)
   Genes: WP_047877775.1

7. Glutamine phosphoribosyldiphosphate amidotransferase, EC 2.4.2.14
   L-Glutamine + H2O + 5-Phospho-alpha-D-ribose 1-diphosphate -> L-Glutamate + Diphosphate + 5-Phospho-beta-D-ribosylamine  (cytosol)
   Genes: WP_047880113.1

8. Phosphoribosylglycinamide synthase, EC 6.3.4.13
   ATP + Glycine + 5-Phospho-beta-D-ribosylamine <-> ADP + N1-(5-Phospho-D-ribosyl)glycinamide + H+ + Phosphate  (cytosol)
   Genes: WP_047878434.1

9. Phosphoribosylglycinamide formyltransferase, EC 2.1.2.2
   10-Formyltetrahydrofolate + N1-(5-Phospho-D-ribosyl)glycinamide <-> N2-Formyl-N1-(5-phospho-D-ribosyl)glycinamide + H+ + 5,6,7,8-Tetrahydrofolate  (cytosol)
   Genes: WP_047878482.1

10. Phosphoribosylformylglycinamidine synthase, EC 6.3.5.3
   ATP + N2-Formyl-N1-(5-phospho-D-ribosyl)glycinamide + L-Glutamine + H2O -> ADP + 2-(Formamido)-N1-(5-phospho-D-ribosyl)acetamidine + L-Glutamate + H+ + Phosphate  (cytosol)
   Genes: WP_047878830.1

11. Phosphoribosylaminoimidazole synthase, EC 6.3.3.1
   ATP + 2-(Formamido)-N1-(5-phospho-D-ribosyl)acetamidine -> ADP + 5-amino-1-(5-phospho-D-ribosyl)imidazole + 2 H+ + Phosphate  (cytosol)
   Genes: WP_047878483.1

12. Phosphoribosylaminoimidazole carboxylase, EC 6.3.4.18
   5-amino-1-(5-phospho-D-ribosyl)imidazole + ATP + Bicarbonate -> 5-phosphoribosyl-5-carboxyaminoimidazole + ADP + H+ + Phosphate  (cytosol)
   Genes: WP_047880782.1

13. Phosphoribosylaminoimidazolecarboxamide formyltransferase, EC 2.1.2.3
   10-Formyltetrahydrofolate + 5-Amino-1-(5-Phospho-D-ribosyl)imidazole-4-carboxamide <-> 5-Formamido-1-(5-phospho-D-ribosyl)imidazole-4-carboxamide + 5,6,7,8-Tetrahydrofolate  (cytosol)
   Genes: WP_047878466.1

14. IMP cyclohydrolase, EC 3.5.4.10
   H2O + IMP <-> 5-Formamido-1-(5-phospho-D-ribosyl)imidazole-4-carboxamide  (cytosol)
   Genes: WP_047878466.1

15. GAR transformylase-T, EC 2.1.2.-
   ATP + Formate + N1-(5-Phospho-D-ribosyl)glycinamide -> ADP + N2-Formyl-N1-(5-phospho-D-ribosyl)glycinamide + H+ + Phosphate  (cytosol)
   Genes: WP_047880236.1

16. Dihydroorotic acid (menaquinone-8)
   (S)-Dihydroorotate + Menaquinone 8 -> Menaquinol 8 + Orotate  (cytosol)
   Genes: WP_047880201.1

17. Orotidine-5'-phosphate decarboxylase, EC 4.1.1.23
   H+ + Orotidine 5'-phosphate -> CO2 + UMP  (cytosol)
   Genes: WP_047877188.1

18. Phosphoribosylaminoimidazolesuccinocarboxamide synthase, EC 6.3.2.6
   5-amino-1-(5-phospho-D-ribosyl)imidazole-4-carboxylate + L-Aspartate + ATP -> (S)-2-[5-Amino-1-(5-phospho-D-ribosyl)imidazole-4-carboxamido]succinate + ADP + H+ + Phosphate  (cytosol)
   Genes: WP_047876977.1 or WP_047878106.1

19. Adenylosuccinate lyase, EC 4.3.2.2
   (S)-2-[5-Amino-1-(5-phospho-D-ribosyl)imidazole-4-carboxamido]succinate <-> 5-Amino-1-(5-Phospho-D-ribosyl)imidazole-4-carboxamide + Fumarate  (cytosol)
   Genes: WP_047879399.1

20. Adenylsuccinate lyase, EC 4.3.2.2
   N6-(1,2-Dicarboxyethyl)-AMP <-> AMP + Fumarate  (cytosol)
   Genes: WP_047879399.1

21. Adenylosuccinate synthase, EC 6.3.4.4
   L-Aspartate + GTP + IMP -> N6-(1,2-Dicarboxyethyl)-AMP + GDP + 2 H+ + Phosphate  (cytosol)
   Genes: WP_047881094.1 or WP_047881180.1

22. GMP reductase, EC 1.7.1.7
   GMP + 2 H+ + NADPH -> IMP + NADP+ + Ammonium  (cytosol)
   Genes: WP_047879295.1

23. IMP dehydrogenase, EC 1.1.1.205
   H2O + IMP + NAD+ -> H+ + NADH + Xanthosine 5'-phosphate  (cytosol)
   Genes: WP_047877122.1 or WP_047878838.1

24. GMP synthase, EC 6.3.5.2
   ATP + L-Glutamine + H2O + Xanthosine 5'-phosphate -> AMP + L-Glutamate + GMP + 2 H+ + Diphosphate  (cytosol)
   Genes: WP_047878837.1

Genes: WP_047879399.1, WP_047881094.1, WP_047881180.1, WP_047878466.1, WP_047880782.1, WP_047880783.1, WP_047881017.1, WP_047881016.1, WP_047878312.1, WP_047880201.1, WP_047879434.1, WP_047878482.1, WP_047880236.1, WP_047880113.1, WP_047879295.1, WP_047878837.1, WP_047877122.1, WP_047878838.1, WP_047877188.1, WP_047877775.1, WP_047878434.1, WP_047878483.1, WP_047876977.1, WP_047878106.1, WP_047878830.1